Organism: Thermobacillus composti KWC4. Proteins placed by automatic annotation (unreviewed entries).

Sub-pathway: D-alanine from L-alanine
Step 1 of 1: alanine racemase (EC 5.1.1.1). Genes: Theco_2932 (L0EH93)
  L-alanine = D-alanine [RHEA:20249]

Pathway: D-alanine biosynthesis (amino-acid biosynthesis) in Thermobacillus composti KWC4.
